Insulin signaling pathway - Ochotona princeps (American pika)
KEGG pathway opi04910
Organism: Ochotona princeps (American pika) (Eukaryotes > Animals > Mammals > Lagomorpha)
Genes are placed on KEGG's reference pathway by orthology. The organism may not use every step.
Class: Organismal Systems > Endocrine system

Insulin binding to its receptor results in the tyrosine phosphorylation of insulin receptor substrates (IRS) by the insulin receptor tyrosine kinase (INSR). This allows association of IRSs with the regulatory subunit of phosphoinositide 3-kinase (PI3K). PI3K activates 3-phosphoinositide-dependent protein kinase 1 (PDK1), which activates Akt, a serine kinase. Akt in turn deactivates glycogen synthase kinase 3 (GSK-3), leading to activation of glycogen synthase (GYS) and thus glycogen synthesis. Activation of Akt also results in the translocation of GLUT4 vesicles from their intracellular pool to the plasma membrane, where they allow uptake of glucose into the cell. Akt also leads to mTOR-mediated activation of protein synthesis by eIF4 and p70S6K. The translocation of GLUT4 protein is also elicited through the CAP/Cbl/TC10 pathway, once Cbl is phosphorylated by INSR. Other signal transduction proteins interact with IRS including GRB2. GRB2 is part of the cascade including SOS, RAS, RAF and MEK that leads to activation of mitogen-activated protein kinase (MAPK) and mitogenic responses in the form of gene transcription. SHC is another substrate of INSR. When tyrosine phosphorylated, SHC associates with GRB2 and can thus activate the RAS/MAPK pathway independently of IRS-1.

Interactions and regulation (reference wiring, genes placed by orthology)
  Key: -> activation, -| inhibition, => induced expression, =| repressed expression, --- binding, -+- dissociation, ..> indirect effect, -/- lost interaction, ... state change.
  SORBS1 --- FLOT1/FLOT2
  RAPGEF1 --- CBL/CBLB
  RAPGEF1 -> RHOQ
  CRK/CRKL -> RHOQ
  EXOC7 --- RHOQ
  EXOC7 ..> SLC2A4
  SLC2A4 is linked to D-Glucose (relation type not given)
  TRIP10 --- RHOQ
  TRIP10 ..> SLC2A4
  SOCS1 group (SOCS1, SOCS2, SOCS3, SOCS4) -| INSR (dephosphorylation)
  INSR -> SH2B2; CBL/CBLB; SHC1 group (SHC1, SHC2, SHC3, SHC4); IRS1 group (IRS1, IRS2, IRS4, 101525112 [IRS3]) (phosphorylation)
  SH2B2 -> CBL/CBLB (inhibition)
  IRS1 group -> GRB2; PIK3CA group (PIK3CA, PIK3CD, PIK3CB, PIK3R2, PIK3R1, PIK3R3)
  PIK3CA group -> PRKCZ/PRKCI; PDPK1; the complex of RPTOR + MTOR via Phosphatidylinositol-3,4,5-trisphosphate
  PRKCZ/PRKCI -> SLC2A4 (indirect effect)
  PRKCZ/PRKCI ..> SREBF1
  SREBF1 -> ACACA/ACACB; FASN; PKLR; HK2 group (HK2, HKDC1, HK1, HK3, GCK) (indirect effect)
  PDPK1 -> AKT2/AKT1/AKT3; RPS6KB2/RPS6KB1 (phosphorylation)
  PDPK1 -> PRKCZ/PRKCI (phosphorylation)
  AKT2/AKT1/AKT3 -> PDE3B; the complex of RPTOR + MTOR (phosphorylation)
  AKT2/AKT1/AKT3 -| FOXO1; GSK3B; BAD; TSC2 (phosphorylation)
  AKT2/AKT1/AKT3 ..> PPP1CA group (PPP1CA, PPP1CB, PPP1CC, PPP1R3C, PPP1R3E, PPP1R3A, PPP1R3B, PPP1R3D, PPP1R3F); SLC2A4
  GSK3B -| GYS2/GYS1 (phosphorylation)
  GYS2/GYS1 -> Starch
  FOXO1 -+- PPARGC1A
  FOXO1 => G6PC2/G6PC3/G6PC1; FBP1/FBP2; PCK2/PCK1
  PPP1CA group -| PHKG1 group (PHKG1, PHKG2, CALM2, CALM1, CALML4, CALML5, CALML3, CALM3, PHKB, PHKA1, PHKA2) (dephosphorylation)
  PPP1CA group -> GYS2/GYS1 (dephosphorylation)
  PHKG1 group -> PYGL/PYGB/PYGM (phosphorylation)
  PYGL/PYGB/PYGM -| Starch
  PDE3B -| 3',5'-Cyclic AMP
  3',5'-Cyclic AMP -> PRKACB group (PRKACB, PRKACA, PRKAR1B, PRKAR1A, PRKAR2B, PRKAR2A, 101525119 [PKA])
  PRKACB group -> LIPE (phosphorylation)
  the complex of RPTOR + MTOR -> RPS6KB2/RPS6KB1 (phosphorylation)
  the complex of RPTOR + MTOR -| EIF4EBP1 (phosphorylation)
  EIF4EBP1 -| EIF4E group (EIF4E, EIF4E2, EIF4E1B, 101528599 [EIF4E])
  RPS6KB2/RPS6KB1 -> RPS6
  GRB2 -> SOS1/SOS2
  SOS1/SOS2 -> HRAS/KRAS/NRAS
  HRAS/KRAS/NRAS -> BRAF/RAF1/ARAF
  BRAF/RAF1/ARAF -> MAP2K1/MAP2K2/105942099 [MAP2K2] (phosphorylation)
  MAP2K1/MAP2K2/105942099 [MAP2K2] -> MAPK3/101525427 [ERK] (phosphorylation)
  MAPK3/101525427 [ERK] -> MKNK2/MKNK1; ELK1 (phosphorylation)
  MKNK2/MKNK1 -> EIF4E group (phosphorylation)
  SHC1 group -> GRB2
  PTPN1 -| INSR; IRS1 group (dephosphorylation)
  INPPL1 -| Phosphatidylinositol-3,4,5-trisphosphate
  INPP5A -| Phosphatidylinositol-3,4,5-trisphosphate
  PRKAA1 group (PRKAA1, PRKAA2, PRKAB2, PRKAB1, PRKAG1, PRKAG3, PRKAG2, 101525509 [PRKAA]) -| ACACA/ACACB (phosphorylation)
  INS -> INSR
  MAPK10/MAPK9/MAPK8 -| IRS1 group (phosphorylation)
  IKBKB -| IRS1 group (phosphorylation)
  PTPRF -| INSR; IRS1 group (dephosphorylation)
  PTPRF ..> SHC1 group
  the complex of TSC2 + TSC1 -| RHEB
  RHEB -> the complex of RPTOR + MTOR

Genes
  INS (101533865): insulin [K04526]
  INSR (101530887): insulin receptor [K04527; EC 2.7.10.1]
  IRS1 (101526197): insulin receptor substrate 1 [K16172]
  IRS2 (101527103): insulin receptor substrate 2 [K07187]
  101525112: insulin receptor substrate 1-like [K17445]
  IRS4 (101528328): LOW QUALITY PROTEIN: insulin receptor substrate 4 [K17446]
  PIK3R2 (101532354): phosphatidylinositol 3-kinase regulatory subunit beta [K02649]
  PIK3R1 (101517982): phosphatidylinositol 3-kinase regulatory subunit alpha isoform X1 [K02649]
  PIK3R3 (101528030): phosphatidylinositol 3-kinase regulatory subunit gamma isoform X1 [K02649]
  PIK3CA (101519449): phosphatidylinositol 4,5-bisphosphate 3-kinase catalytic subunit alpha isoform [K00922; EC 2.7.1.153]
  PIK3CD (101533851): phosphatidylinositol 4,5-bisphosphate 3-kinase catalytic subunit delta isoform isoform X3 [K00922; EC 2.7.1.153]
  PIK3CB (101533024): phosphatidylinositol 4,5-bisphosphate 3-kinase catalytic subunit beta isoform [K00922; EC 2.7.1.153]
  PDPK1 (101528473): 3-phosphoinositide-dependent protein kinase 1 [K06276; EC 2.7.11.1]
  AKT2 (101533296): RAC-beta serine/threonine-protein kinase [K04456; EC 2.7.11.1]
  AKT1 (101519021): RAC-alpha serine/threonine-protein kinase [K04456; EC 2.7.11.1]
  AKT3 (101525801): RAC-gamma serine/threonine-protein kinase isoform X1 [K04456; EC 2.7.11.1]
  GSK3B (101533693): glycogen synthase kinase-3 beta isoform X1 [K03083; EC 2.7.11.26]
  GYS2 (101523220): glycogen [starch] synthase, liver [K00693; EC 2.4.1.11]
  GYS1 (101527848): glycogen [starch] synthase, muscle isoform X1 [K00693; EC 2.4.1.11]
  PPP1CA (101525073): serine/threonine-protein phosphatase PP1-alpha catalytic subunit isoform X1 [K06269; EC 3.1.3.16]
  PPP1CB (101522201): serine/threonine-protein phosphatase PP1-beta catalytic subunit isoform X1 [K06269; EC 3.1.3.16]
  PPP1CC (101533284): serine/threonine-protein phosphatase PP1-gamma catalytic subunit isoform X1 [K06269; EC 3.1.3.16]
  PPP1R3C (101520329): protein phosphatase 1 regulatory subunit 3C [K07189]
  PPP1R3E (101520417): protein phosphatase 1 regulatory subunit 3E [K07189]
  PPP1R3A (101516130): protein phosphatase 1 regulatory subunit 3A [K07189]
  PPP1R3B (101530053): protein phosphatase 1 regulatory subunit 3B [K07189]
  PPP1R3D (101526807): protein phosphatase 1 regulatory subunit 3D [K07189]
  PPP1R3F (101520665): protein phosphatase 1 regulatory subunit 3F isoform X2 [K17453]
  PHKG1 (101520150): phosphorylase b kinase gamma catalytic chain, skeletal muscle/heart isoform isoform X1 [K00871; EC 2.7.11.19]
  PHKG2 (101517824): phosphorylase b kinase gamma catalytic chain, liver/testis isoform [K00871; EC 2.7.11.19]
  PHKB (101536490): phosphorylase b kinase regulatory subunit beta isoform X1 [K07190]
  PHKA1 (101519796): phosphorylase b kinase regulatory subunit alpha, skeletal muscle isoform [K07190]
  PHKA2 (101524440): phosphorylase b kinase regulatory subunit alpha, liver isoform [K07190]
  CALM2 (101522293): calmodulin-2 isoform X1 [K02183]
  CALM1 (101516106): calmodulin-1 isoform X1 [K02183]
  CALML4 (101519171): calmodulin-like protein 4 [K02183]
  CALML5 (101529054): calmodulin-like protein 5 [K02183]
  CALML3 (101529298): calmodulin-like protein 3 [K02183]
  CALM3 (101516467): calmodulin-3 [K02183]
  PYGL (101526965): glycogen phosphorylase, liver form isoform X1 [K00688; EC 2.4.1.1]
  PYGB (101517184): glycogen phosphorylase, brain form [K00688; EC 2.4.1.1]
  PYGM (101517519): glycogen phosphorylase, muscle form isoform X1 [K00688; EC 2.4.1.1]
  PDE3B (101521260): cGMP-inhibited 3',5'-cyclic phosphodiesterase B isoform X1 [K13296; EC 3.1.4.17]
  PRKACB (101534210): cAMP-dependent protein kinase catalytic subunit beta isoform X1 [K04345; EC 2.7.11.11]
  101525119: cAMP-dependent protein kinase catalytic subunit alpha-like [K04345; EC 2.7.11.11]
  PRKACA (101516221): cAMP-dependent protein kinase catalytic subunit alpha [K04345; EC 2.7.11.11]
  PRKAR1B (101528191): cAMP-dependent protein kinase type I-beta regulatory subunit [K04739]
  PRKAR1A (101520853): cAMP-dependent protein kinase type I-alpha regulatory subunit isoform X2 [K04739]
  PRKAR2B (101536550): cAMP-dependent protein kinase type II-beta regulatory subunit [K04739]
  PRKAR2A (101535097): cAMP-dependent protein kinase type II-alpha regulatory subunit [K04739]
  LIPE (101528437): hormone-sensitive lipase [K07188; EC 3.1.1.79]
  PRKCZ (101536130): protein kinase C zeta type [K18952; EC 2.7.11.13]
  PRKCI (101534150): protein kinase C iota type [K06069; EC 2.7.11.13]
  SLC2A4 (101535491): solute carrier family 2, facilitated glucose transporter member 4 isoform X2 [K07191]
  FLOT1 (101529653): flotillin-1 isoform X1 [K07192]
  FLOT2 (101520453): flotillin-2 isoform X1 [K07192]
  SH2B2 (101536336): SH2B adapter protein 2 [K07193]
  SORBS1 (101523827): sorbin and SH3 domain-containing protein 1 isoform X1 [K06086]
  CBL (101522794): E3 ubiquitin-protein ligase CBL [K04707; EC 2.3.2.27]
  CBLB (101527411): E3 ubiquitin-protein ligase CBL-B isoform X1 [K22517; EC 2.3.2.27]
  CRK (101527001): adapter molecule crk isoform X1 [K04438]
  CRKL (101519209): crk-like protein [K04438]
  RAPGEF1 (101522659): rap guanine nucleotide exchange factor 1 [K06277]
  RHOQ (101521302): rho-related GTP-binding protein RhoQ [K07194]
  EXOC7 (101526500): exocyst complex component 7 isoform X1 [K07195]
  TRIP10 (101520210): cdc42-interacting protein 4 isoform X1 [K07196]
  SREBF1 (101536639): sterol regulatory element-binding protein 1 isoform X1 [K07197]
  ACACA (101535787): acetyl-CoA carboxylase 1 [K11262; EC 6.4.1.2, 6.3.4.14, 2.1.3.15]
  ACACB (101529798): acetyl-CoA carboxylase 2 [K01946; EC 6.4.1.2, 6.3.4.14, 2.1.3.15]
  FASN (101535716): fatty acid synthase [K00665; EC 2.3.1.85]
  PKLR (101534803): pyruvate kinase PKLR [K12406; EC 2.7.1.40]
  HK2 (101518316): hexokinase-2 [K00844; EC 2.7.1.1]
  HKDC1 (101517233): hexokinase HKDC1 [K00844; EC 2.7.1.1]
  HK1 (101516172): hexokinase-1 [K00844; EC 2.7.1.1]
  HK3 (101524409): LOW QUALITY PROTEIN: hexokinase-3 [K00844; EC 2.7.1.1]
  GCK (101521696): hexokinase-4 [K12407; EC 2.7.1.2]
  PRKAA1 (101536083): 5'-AMP-activated protein kinase catalytic subunit alpha-1 isoform X1 [K07198; EC 2.7.11.31]
  101525509: serine/threonine protein kinase OSK1-like [K07198; EC 2.7.11.31]
  PRKAA2 (101529543): 5'-AMP-activated protein kinase catalytic subunit alpha-2 [K07198; EC 2.7.11.31]
  PRKAB2 (101520164): 5'-AMP-activated protein kinase subunit beta-2 isoform X1 [K07199]
  PRKAB1 (101524207): 5'-AMP-activated protein kinase subunit beta-1 [K07199]
  PRKAG1 (101526129): 5'-AMP-activated protein kinase subunit gamma-1 isoform X1 [K07200]
  PRKAG3 (101530247): 5'-AMP-activated protein kinase subunit gamma-3 [K07200]
  PRKAG2 (101535143): 5'-AMP-activated protein kinase subunit gamma-2 isoform X1 [K07200]
  FOXO1 (101528756): forkhead box protein O1 [K07201]
  PPARGC1A (101527618): peroxisome proliferator-activated receptor gamma coactivator 1-alpha isoform X1 [K07202]
  G6PC2 (101516625): glucose-6-phosphatase 2 [K01084; EC 3.1.3.9]
  G6PC3 (101525551): glucose-6-phosphatase 3 isoform X1 [K01084; EC 3.1.3.9]
  G6PC1 (101531051): glucose-6-phosphatase [K01084; EC 3.1.3.9]
  FBP1 (101521820): fructose-1,6-bisphosphatase 1 [K03841; EC 3.1.3.11]
  FBP2 (101522070): LOW QUALITY PROTEIN: fructose-1,6-bisphosphatase isozyme 2 [K03841; EC 3.1.3.11]
  PCK2 (101523761): phosphoenolpyruvate carboxykinase [GTP], mitochondrial [K01596; EC 4.1.1.32]
  PCK1 (101528794): phosphoenolpyruvate carboxykinase, cytosolic [GTP] isoform X1 [K01596; EC 4.1.1.32]
  MTOR (101525384): serine/threonine-protein kinase mTOR [K07203; EC 2.7.11.1]
  RPTOR (101536034): regulatory-associated protein of mTOR [K07204]
  RPS6KB2 (101526118): ribosomal protein S6 kinase beta-2 [K04688; EC 2.7.11.1]
  RPS6KB1 (101528246): ribosomal protein S6 kinase beta-1 isoform X1 [K04688; EC 2.7.11.1]
  RPS6 (101529521): 40S ribosomal protein S6 [K02991]
  EIF4EBP1 (101532982): eukaryotic translation initiation factor 4E-binding protein 1 [K07205]
  EIF4E (101520923): eukaryotic translation initiation factor 4E isoform X1 [K03259]
  EIF4E2 (101518184): eukaryotic translation initiation factor 4E type 2 isoform X1 [K03259]
  101528599: translation initiation factor 4E [K03259]
  EIF4E1B (101524098): eukaryotic translation initiation factor 4E type 1B [K03259]
  TSC1 (101520687): hamartin [K07206]
  TSC2 (101519464): tuberin isoform X2 [K07207]
  RHEB (101535564): GTP-binding protein Rheb [K07208]
  BAD (101534340): bcl2-associated agonist of cell death [K02158]
  SHC1 (101529134): SHC-transforming protein 1 isoform X1 [K06279]
  SHC2 (101522080): SHC-transforming protein 2 [K17447]
  SHC3 (101522287): SHC-transforming protein 3 [K17448]
  SHC4 (101535980): SHC-transforming protein 4 [K17449]
  GRB2 (101531037): growth factor receptor-bound protein 2 isoform X1 [K04364]
  SOS1 (101534610): son of sevenless homolog 1 isoform X1 [K03099]
  SOS2 (101525349): son of sevenless homolog 2 isoform X1 [K03099]
  HRAS (101531636): GTPase HRas [K02833]
  KRAS (101534080): GTPase KRas isoform X1 [K07827]
  NRAS (101524465): GTPase NRas [K07828]
  ARAF (101529871): serine/threonine-protein kinase A-Raf [K08845; EC 2.7.11.1]
  BRAF (101526188): serine/threonine-protein kinase B-raf isoform X2 [K04365; EC 2.7.11.1]
  RAF1 (101534290): RAF proto-oncogene serine/threonine-protein kinase isoform X2 [K04366; EC 2.7.11.1]
  MAP2K1 (101533612): dual specificity mitogen-activated protein kinase kinase 1 [K04368; EC 2.7.12.2]
  105942099: LOW QUALITY PROTEIN: dual specificity mitogen-activated protein kinase kinase 2-like [K04369; EC 2.7.12.2]
  MAP2K2 (101529486): dual specificity mitogen-activated protein kinase kinase 2 [K04369; EC 2.7.12.2]
  MAPK3 (101530701): mitogen-activated protein kinase 3 isoform X1 [K04371; EC 2.7.11.24]
  101525427: mitogen-activated protein kinase 1 [K04371; EC 2.7.11.24]
  MKNK2 (101535070): MAP kinase-interacting serine/threonine-protein kinase 2 [K04372; EC 2.7.11.1]
  MKNK1 (101529510): MAP kinase-interacting serine/threonine-protein kinase 1 [K04372; EC 2.7.11.1]
  ELK1 (101530378): ETS domain-containing protein Elk-1 [K04375]
  SOCS1 (101529126): suppressor of cytokine signaling 1 [K04694]
  SOCS2 (101517558): suppressor of cytokine signaling 2 [K04695]
  SOCS3 (101522074): suppressor of cytokine signaling 3 [K04696]
  SOCS4 (101534372): suppressor of cytokine signaling 4 [K04697]
  PTPN1 (101518547): tyrosine-protein phosphatase non-receptor type 1 [K05696; EC 3.1.3.48]
  PTPRF (101529383): receptor-type tyrosine-protein phosphatase F isoform X2 [K05695; EC 3.1.3.48]
  MAPK10 (101531453): mitogen-activated protein kinase 10 isoform X1 [K04440; EC 2.7.11.24]
  MAPK9 (101524844): mitogen-activated protein kinase 9 isoform X1 [K04440; EC 2.7.11.24]
  MAPK8 (101518695): mitogen-activated protein kinase 8 [K04440; EC 2.7.11.24]
  IKBKB (101517015): inhibitor of nuclear factor kappa-B kinase subunit beta isoform X1 [K07209; EC 2.7.11.10]
  INPPL1 (101520594): phosphatidylinositol 3,4,5-trisphosphate 5-phosphatase 2 [K15909; EC 3.1.3.86]
  INPP5A (101535675): inositol polyphosphate-5-phosphatase A [K01106; EC 3.1.3.56]

Compounds on the reference map, across all species
D-Glucose; Starch; 3',5'-Cyclic AMP; Phosphatidylinositol-3,4,5-trisphosphate

Related pathways
  Glycolysis / Gluconeogenesis; Fatty acid biosynthesis; Starch and sucrose metabolism; MAPK signaling pathway; Phosphatidylinositol signaling system; Apoptosis
